# Krabbe Disease (SMP0120810, PW122071)

Organism: Rattus norvegicus
Category: Metabolite Pathway / Disease
Propagated by homology from PW000502

## Summary
Krabbe disease, also called globoid cell leukodystrophy, is an extremely rare inherited inborn error of metabolism (IEM). It is a degenerative disorder that affects the nervous system. It has an estimated prevalence of 1/100,000 in the Northern European population and a worldwide incidence of 1/100,000-1/250,000 live births. Krabbe disease is an autosomal recessive disorder that is caused by a deficiency of an enzyme called galactosylceramidase. Galactosylceramidase is a lysosomal protein that hydrolyzes the galactose ester bonds of ceramides and ceramide derivatives including galactocerebroside, galactosylsphingosine (psychosine), lactosylceramide, and monogalactosyldiglyceride. More specifically, galactosylceramidase is an enzyme that is involved in the catabolism (via the removal of galactose) of galactosylceramide, a major lipid in myelin, kidney, and epithelial cells of the small intestine and colon. Defects in galactosylceramidase lead to the accumulation of cytotoxic psychosine, which ultimately leads to apoptosis of oligodendrocytes and demyelination. As a result, this enzyme deficiency impairs the growth and maintenance of myelin, the protective sheath around nerve cell axons that ensures that electrical impulses are rapidly transmitted. Krabbe disease is part of a group of disorders known as leukodystrophies, which result from the loss of myelin (demyelination). Krabbe disease is also characterized by the abnormal presence of globoid cells, which are globe-shaped cells that often have multiple nuclei. There are three different phenotypes for Krabbe disease: infantile, juvenile, and late-onset. Neurodegeneration and early death (at age 2-3) occur in most infantile cases. In juvenile patients, the disease is often fatal 2-7 years after the symptoms begin. Adult-onset patients can survive many years after symptoms first manifest. The symptoms of infantile Krabbe disease usually begin during the first year of life. Typically, the initial signs and symptoms include feeding difficulties, episodes of fever without any sign of infection, irritability, stiff posture, muscle weakness, and slowed mental and physical development. Muscles continue to weaken as the disease progresses which decreases the infant's ability to move, chew, swallow, and breathe. It is also common for affected infants to experience vision loss and seizures. Treatment is limited to hematopoietic stem cell transplantation in pre-symptomatic infantile patients and mildly affected late-onset patients. Stem cell transplants have been shown to slow the progression of the disease.

## Reactions and transport
1. Dihydroceramide => Ceramide (d18:1/18:0); catalyst: Sphingolipid delta(4)-desaturase/C4-monooxygenase DES2 (Degs2); in Endoplasmic Reticulum Membrane
2. Water + Ceramide (d18:1/18:0) => Sphingosine; catalyst: Alkaline ceramidase (Acer1); EC 3.5.1.23; in Endoplasmic Reticulum Membrane
3. Sphingosine + Adenosine triphosphate => Sphingosine 1-phosphate + Adenosine diphosphate; catalyst: Sphingosine kinase 1 (Sphk1); EC 2.7.1.91; in Endoplasmic Reticulum Membrane
4. Sphingosine 1-phosphate => Palmitaldehyde + O-Phosphoethanolamine; catalyst: Sphingosine-1-phosphate lyase 1 (Sgpl1); EC 4.1.2.27; in Endoplasmic Reticulum Membrane
5. Sphingosine 1-phosphate + Adenosine diphosphate => Sphingosine + Adenosine triphosphate; catalyst: Sphingosine-1-phosphate phosphatase 1 (Sgpp1); EC 3.1.3.-; in Endoplasmic Reticulum Membrane
6. Phosphate + Sphingosine => Sphingosine 1-phosphate + Water; catalyst: Phospholipid phosphatase 1 (Plpp1); EC 3.1.3.4; in Cell Membrane
7. Adenosine triphosphate + Ceramide (d18:1/18:0) => Adenosine diphosphate + CerP(d18:1/18:0); catalyst: Sphingosine kinase 1 (Sphk1); EC 2.7.1.138; in Cell Membrane
8. CerP(d18:1/18:0) + Water => Phosphate + Ceramide (d18:1/18:0); catalyst: Phospholipid phosphatase 1 (Plpp1); EC 3.1.3.4; in Cell Membrane
9. Ceramide (d18:1/18:0) => CerP(d18:1/18:0); catalyst: Sphingosine-1-phosphate phosphatase 1 (Sgpp1); EC 3.1.3.-; in Endoplasmic Reticulum Membrane
10. Ceramide (d18:1/18:0) + PC(15:0/18:2(9Z,12Z)) => SM(d18:1/18:0) + Galactosylglycerol; catalyst: Phosphatidylcholine:ceramide cholinephosphotransferase 1 (Sgms1); EC 2.7.8.27; in Golgi apparatus
11. Water + SM(d18:1/18:0) => Ceramide (d18:1/18:0) + Phosphorylcholine; catalyst: Ectonucleotide pyrophosphatase/phosphodiesterase family member 7 (Enpp7); EC 3.1.4.12; in Golgi apparatus
12. Ceramide (d18:1/18:0) => Galactosylceramide (d18:1/16:0); catalyst: 2-hydroxyacylsphingosine 1-beta-galactosyltransferase (Ugt8); EC 2.4.1.45; in Endoplasmic Reticulum Membrane
13. Galactosylceramide (d18:1/16:0) => Ceramide (d18:1/18:0); catalyst: Galactosylceramidase (Galc); EC 3.2.1.46; in Lysosome
14. Ceramide (d18:1/18:0) + Uridine diphosphate glucose => Uridine 5'-diphosphate + Glucosylceramide; catalyst: Ceramide glucosyltransferase (Ugcg); EC 2.4.1.80; in Endoplasmic Reticulum Membrane
15. Water + Glucosylceramide => D-Glucose + Ceramide (d18:1/18:0); catalyst: Glucosylceramidase (Gba1); EC 3.2.1.45; in Lysosome
16. Glucosylceramide + Uridine diphosphate glucose => Uridine 5'-diphosphate + Lactosylceramide (d18:1/12:0); catalyst: Beta-1,4-galactosyltransferase 6 (B4galt6); in Golgi apparatus
17. Lactosylceramide (d18:1/12:0) => Glucosylceramide; EC 3.2.1.23; in Cytosol
18. Galactosylceramide (d18:1/16:0) + Phosphoadenosine phosphosulfate => Adenosine 3',5'-diphosphate + 3-O-Sulfogalactosylceramide (d18:1/24:0); catalyst: Galactose-3-O-sulfotransferase 1 (Gal3st1); EC 2.8.2.11; in Golgi apparatus
19. Water + 3-O-Sulfogalactosylceramide (d18:1/24:0) => Sulfate + Galactosylceramide (d18:1/16:0); catalyst: Arylsulfatase G (Arsg); EC 3.1.6.8; in Lysosome
20. Galactosylceramide (d18:1/16:0) => N-acetylneuraminyl-Galactosylceramide; catalyst: Sialidase-3 (Neu3); EC 3.2.1.18; in Endoplasmic Reticulum
21. Palmityl-CoA + L-Serine => 3-Dehydrosphinganine + Carbon dioxide; catalyst: 5-aminolevulinate synthase, nonspecific, mitochondrial (Alas1); EC 2.3.1.50; in Cytosol
22. Galabiosylceramide (d18:1/22:0) => D-Galactose + Galactosylceramide (d18:1/16:0); catalyst: Alpha-N-acetylgalactosaminidase (Naga); EC 3.2.1.22; in Lysosome
23. Galabiosylceramide (d18:1/22:0) + Phosphoadenosine phosphosulfate => Adenosine 3',5'-diphosphate + Galabiosylceramide-sulfate; catalyst: Galactose-3-O-sulfotransferase 1 (Gal3st1); EC 2.8.2.11; in Golgi apparatus
24. Dihydroceramide => Sphinganine; catalyst: Alkaline ceramidase 3 (Acer3); EC 3.5.1.-; in Cytosol
25. Sphinganine + NADPH => 3-Dehydrosphinganine + NADP; catalyst: Dehydrogenase/reductase SDR family member 7B (Dhrs7b); EC 1.1.1.102; in Cytosol
26. Sphinganine + Adenosine triphosphate => Adenosine diphosphate + Sphinganine 1-phosphate; catalyst: Sphingosine kinase 1 (Sphk1); EC 2.7.1.91; in Cytosol
27. Sphinganine 1-phosphate + Adenosine diphosphate => Adenosine triphosphate + Sphinganine; catalyst: Sphingosine-1-phosphate phosphatase 1 (Sgpp1); EC 3.1.3.-; in Endoplasmic Reticulum
28. Sphinganine 1-phosphate + Water => Phosphate + Sphinganine; catalyst: Phospholipid phosphatase 1 (Plpp1); EC 3.1.3.4; in Cell Membrane
29. Sphinganine 1-phosphate => Palmitaldehyde + O-Phosphoethanolamine; catalyst: Sphingosine-1-phosphate lyase 1 (Sgpl1); EC 4.1.2.27; in Endoplasmic Reticulum Membrane

## Linked pathways
Glycine and Serine Metabolism (SMP0000004) via L-Serine

## Proteins
Alkaline ceramidase 3 (Acer3, F1M6P3); Arylsulfatase G (Arsg, Q32KJ9); Sialidase-3 (Neu3, Q497C0); Alkaline ceramidase (Acer1, M0R603); Phosphatidylcholine:ceramide cholinephosphotransferase 1 (Sgms1, Q7TSX5); Ectonucleotide pyrophosphatase/phosphodiesterase family member 7 (Enpp7, Q5EZ72); 2-hydroxyacylsphingosine 1-beta-galactosyltransferase (Ugt8, Q09426); Galactosylceramidase (Galc, Q5YKG1); Glucosylceramidase (Gba1, B2RYC9); Galactose-3-O-sulfotransferase 1 (Gal3st1, Q5PQK7); Ceramide glucosyltransferase (Ugcg, O55149); Beta-1,4-galactosyltransferase 6 (B4galt6, O88419); Dehydrogenase/reductase SDR family member 7B (Dhrs7b, A4GWE3); Sphingosine kinase 1 (Sphk1, Q642F6); Alpha-N-acetylgalactosaminidase (Naga, Q66H12); Sphingosine-1-phosphate phosphatase 1 (Sgpp1, Q99P55); Sphingosine-1-phosphate lyase 1 (Sgpl1, Q8CHN6); Sphingolipid delta(4)-desaturase/C4-monooxygenase DES2 (Degs2, Q564G3); Phospholipid phosphatase 1 (Plpp1, Q8K594); 5-aminolevulinate synthase, nonspecific, mitochondrial (Alas1, Q6P782)

## Metabolites
3-Dehydrosphinganine; 3-O-Sulfogalactosylceramide (d18:1/24:0); Adenosine 3',5'-diphosphate; Adenosine diphosphate; Adenosine triphosphate; Carbon dioxide; CerP(d18:1/18:0); Ceramide (d18:1/18:0); D-Galactose; D-Glucose; Dihydroceramide; Galabiosylceramide (d18:1/22:0); Galabiosylceramide-sulfate; Galactosylceramide (d18:1/16:0); Galactosylglycerol; Glucosylceramide; L-Serine; Lactosylceramide (d18:1/12:0); N-acetylneuraminyl-Galactosylceramide; NADP; NADPH; O-Phosphoethanolamine; PC(15:0/18:2(9Z,12Z)); Palmitaldehyde; Palmityl-CoA; Phosphate; Phosphoadenosine phosphosulfate; Phosphorylcholine; SM(d18:1/18:0); Sphinganine; Sphinganine 1-phosphate; Sphingosine; Sphingosine 1-phosphate; Sulfate; Uridine 5'-diphosphate; Uridine diphosphate glucose; Water

## References
PMID 20040316, PMID 11560121, PMID 15489334, PMID 16118219, PMID 10359651, PMID 11704545, PMID 8663293